Organism: Nippostrongylus brasiliensis. Proteins placed by automatic annotation (unreviewed entries).

Member: gluconokinase (EC 2.7.1.12). Genes: NBR_LOCUS18606 (A0A0N4YN12)
  D-gluconate + ATP = 6-phospho-D-gluconate + ADP + H(+) [RHEA:19433]

Pathway: D-gluconate degradation (carbohydrate acid metabolism) in Nippostrongylus brasiliensis.
